A KEGG organism pathway
Organism: Gracilinanus agilis (agile gracile opossum) (Eukaryotes > Animals > Mammals > Didelphimorphia)
Genes are placed on KEGG's reference pathway by orthology. The organism may not use every step.

## Genes
- POLE (123244511): DNA polymerase epsilon catalytic subunit A [K02324; EC 2.7.7.7]
- POLE2 (123237707): DNA polymerase epsilon subunit 2 [K02325; EC 2.7.7.7]
- POLE3 (123235262): DNA polymerase epsilon subunit 3 [K02326; EC 2.7.7.7]
- POLD1 (123255072): DNA polymerase delta catalytic subunit [K02327; EC 2.7.7.7]
- POLD2 (123235029): DNA polymerase delta subunit 2 [K02328]
- POLB (123236978): DNA polymerase beta [K02330; EC 2.7.7.7, 4.2.99.-]
- POLG (123238094): DNA polymerase subunit gamma-1 [K02332; EC 2.7.7.7]
- POLG2 (123248030): DNA polymerase gamma 2 [K02333]
- POLD3 (123240504): DNA polymerase delta subunit 3 [K03504]
- POLE4 (123234879): DNA polymerase epsilon subunit 4 [K03506; EC 2.7.7.7]
- POLL (123236240): DNA polymerase lambda [K03512; EC 2.7.7.7, 4.2.99.-]
- MUTYH (123245830): adenine DNA glycosylase [K03575; EC 3.2.2.31]
- UNG (123232416): uracil-DNA glycosylase [K03648; EC 3.2.2.27]
- MPG (123231446): DNA-3-methyladenine glycosylase [K03652; EC 3.2.2.21]
- OGG1 (123237488): N-glycosylase/DNA lyase isoform X1 [K03660; EC 3.2.2.-, 4.2.99.18]
- FEN1 (123251664): flap endonuclease 1 [K04799; EC 3.1.-.-]
- PCNA (123234893): proliferating cell nuclear antigen [K04802]
- PARG (123238263): poly(ADP-ribose) glycohydrolase [K07759; EC 3.2.1.143]
- PNKP (123239812): bifunctional polynucleotide phosphatase/kinase [K08073; EC 3.1.3.32, 2.7.1.78]
- NEIL1 (123232966): endonuclease 8-like 1 isoform X1 [K10567; EC 3.2.2.-, 4.2.99.18]
- NEIL2 (123234905): endonuclease 8-like 2 [K10568; EC 3.2.2.-, 4.2.99.18]
- NEIL3 (123252288): endonuclease 8-like 3 [K10569; EC 3.2.2.-, 4.2.99.18]
- LIG1 (123256108): DNA ligase 1 [K10747; EC 6.5.1.1, 6.5.1.6, 6.5.1.7]
- RFC1 (123253112): replication factor C subunit 1 [K10754]
- RFC4 (123242845): replication factor C subunit 2/4 [K10755]
- RFC2 (123247502): replication factor C subunit 2/4 [K10755]
- RFC3 (123241265): replication factor C subunit 3/5 [K10756]
- RFC5 (123245053): replication factor C subunit 3/5 [K10756]
- APEX1 (123238009): DNA-(apurinic or apyrimidinic site) endonuclease [K10771; EC 3.1.11.2]
- NTHL1 (123231047): endonuclease III-like protein 1 isoform X1 [K10773; EC 3.2.2.-, 4.2.99.18]
- LIG3 (123247340): DNA ligase 3 [K10776; EC 6.5.1.1]
- PARP4 (123241289): protein mono-ADP-ribosyltransferase PARP4 [K10798; EC 2.4.2.-]
- PARP3 (123246476): protein mono-ADP-ribosyltransferase PARP3 [K10798; EC 2.4.2.-]
- SMUG1 (123249978): single-strand selective monofunctional uracil DNA glycosylase [K10800; EC 3.2.2.-]
- 123230711: methyl-CpG-binding domain protein 4 [K10801; EC 3.2.2.-]
- 123235362: high mobility group protein B1-like [K10802]
- 123236344: high mobility group protein B1-like isoform X1 [K10802]
- 123238035: high mobility group protein B1-like [K10802]
- HMGB1 (123240589): high mobility group protein B1 [K10802]
- 123241710: high mobility group protein B1-like [K10802]
- TDP1 (123237836): tyrosyl-DNA phosphodiesterase 1 [K10862; EC 3.1.4.-]
- APTX (123231259): aprataxin [K10863; EC 3.6.1.70, 3.6.1.71, 3.6.1.72]
- ADPRS (123243274): LOW QUALITY PROTEIN: ADP-ribose glycohydrolase ARH3 [K11687; EC 3.2.1.143]
- TDG (123248922): G/T mismatch-specific thymine DNA glycosylase isoform X1 [K20813; EC 3.2.2.29]
- PARP1 (123244130): poly [ADP-ribose] polymerase 1 isoform X1 [K24070; EC 2.4.2.30]
- PARP2 (123238006): poly [ADP-ribose] polymerase 2 isoform X1 [K28005; EC 2.4.2.30]

The pathway described above: Base excision repair - Gracilinanus agilis (agile gracile opossum)
KEGG pathway gas03410
Class: Genetic Information Processing > Replication and repair

Base excision repair (BER) is the predominant DNA damage repair pathway for the processing of small base lesions, derived from oxidation and alkylation damages. BER is normally defined as DNA repair initiated by lesion-specific DNA glycosylases and completed by either of the two sub-pathways: short-patch BER where only one nucleotide is replaced and long-patch BER where 2-13 nucleotides are replaced. Each sub-pathway of BER relies on the formation of protein complexes that assemble at the site of the DNA lesion and facilitate repair in a coordinated fashion. This process of complex formation appears to provide an increase in specificity and efficiency to the BER pathway, thereby facilitating the maintenance of genome integrity by preventing the accumulation of highly toxic repair intermediates.
